# Biosynthesis of various plant secondary metabolites - Streptomyces solicamelliae
KEGG pathway ssoc00999
Organism: Streptomyces solicamelliae (Prokaryotes > Bacteria > Actinomycetota > Streptomyces)
The steps and any description are KEGG's general ones. This genome's genes are matched to them by orthology.
Class: Metabolism > Biosynthesis of other secondary metabolites

Reactions
* L-Methionine => S-Adenosyl-L-methionine. Orthophosphate + Diphosphate + S-Adenosyl-L-methionine <=> ATP + L-Methionine + H2O (R00177, EC 2.5.1.6). Catalysed by S-adenosylmethionine synthetase: metK (ABZO31_04865), metK (ABZO31_28440).
* cis-beta-D-Glucosyl-2-hydroxycinnamate => cis-2-Hydroxycinnamate. cis-beta-D-Glucosyl-2-hydroxycinnamate + H2O <=> cis-2-Hydroxycinnamate + D-Glucose (R04998, EC 3.2.1.21). Catalysed by beta-glucosidase: ABZO31_04055, ABZO31_09850, ABZO31_23955, ABZO31_25335; beta-glucosidase: ABZO31_00755, ABZO31_02310, ABZO31_32950, ABZO31_33310.
